Pathway: Retinol metabolism - Macrobrachium nipponense (oriental river prawn)
KEGG pathway mnz00830
Organism: Macrobrachium nipponense (oriental river prawn) (Eukaryotes > Animals > other Arthropods > Crustaceans)
Projected from a reference pathway through KEGG orthologs, so not all of it need apply to this organism.
Class: Metabolism > Metabolism of cofactors and vitamins

## Reactions
* beta-Carotene => Retinal. beta-Carotene + Oxygen <=> 2 Retinal (R00032, EC 1.13.11.63). Catalysed by beta-carotene 15,15'-dioxygenase: 135214444.
* Retinoate => all-trans-Retinoyl-beta-glucuronide. Retinoate + UDP-glucuronate <=> all-trans-Retinoyl-beta-glucuronide + UDP (R02902, EC 2.4.1.17). Catalysed by glucuronosyltransferase: 135213423, 135219866, 135221087, 135207970, 135213027.
* Retinoate => all-trans-18-Hydroxyretinoic acid. Retinoate + [Reduced NADPH---hemoprotein reductase] + Oxygen <=> all-trans-18-Hydroxyretinoic acid + [Oxidized NADPH---hemoprotein reductase] + H2O (R08390, EC 1.14.14.1). Catalysed by cytochrome P450 family 2 subfamily C: 135219059; cytochrome P450 family 3 subfamily A: 135216150, 135216154, 135217409, 135206798.
* Retinoate => all-trans-5,6-Epoxyretinoic acid. Retinoate + NADPH + H+ + Oxygen <=> all-trans-5,6-Epoxyretinoic acid + NADP+ + H2O (R08391, EC 1.14.14.1). Catalysed by cytochrome P450 family 3 subfamily A: 135216150, 135216154, 135217409, 135206798.
* Retinoate => all-trans-4-Hydroxyretinoic acid. Retinoate + [Reduced NADPH---hemoprotein reductase] + Oxygen <=> all-trans-4-Hydroxyretinoic acid + [Oxidized NADPH---hemoprotein reductase] + H2O (R08392, EC 1.14.14.1). Catalysed by cytochrome P450 family 2 subfamily C: 135219059; cytochrome P450 family 3 subfamily A: 135216150, 135216154, 135217409, 135206798.
* 11-cis-Retinol => 11-cis-Retinyl palmitate. Palmitoyl-CoA + 11-cis-Retinol <=> CoA + 11-cis-Retinyl palmitate (R08381, EC 2.3.1.76). Catalysed by diacylglycerol O-acyltransferase 1: mdy (135207497).
* 11-cis-Retinal <=> 11-cis-Retinol. 11-cis-Retinol + NADP+ <=> 11-cis-Retinal + NADPH + H+ (R08380, EC 1.1.1.-). Catalysed by retinol dehydrogenase 11: 135206712, 135206715.
* 9-cis-Retinol <=> 9-cis-Retinal. 9-cis-Retinol + NADP+ <=> 9-cis-Retinal + NADPH + H+ (R08383, EC 1.1.1.-). Catalysed by dehydrogenase/reductase SDR family member 4: 135215329, Dhrs4 (135215657); retinol dehydrogenase 11: 135206712, 135206715; retinol dehydrogenase 12: 135217947, 135206711, 135223539, 135224555, 135225011, 135211024, 135226169, 135226381, 135226519.
* Retinol <=> Retinal. Retinol + NAD+ <=> Retinal + NADH + H+ (R02124, EC 1.1.1.1, 1.1.1.105). Catalysed by S-(hydroxymethyl)glutathione dehydrogenase / alcohol dehydrogenase: 135202235, 135202288, 135202289, Fdh (135203183), 135203218; all-trans-retinol dehydrogenase (NAD+): 135217037, 135221601, 135221851, 135225460.
* Retinol => Retinyl ester. Acyl-CoA + Retinol <=> CoA + Retinyl ester (R02366, EC 2.3.1.76). Catalysed by diacylglycerol O-acyltransferase 1: mdy.
* Retinol <=> Retinyl palmitate. Palmitoyl-CoA + Retinol <=> CoA + Retinyl palmitate (R02367, EC 2.3.1.76). Catalysed by diacylglycerol O-acyltransferase 1: mdy.
* Retinol => all-trans-13,14-Dihydroretinol. all-trans-13,14-Dihydroretinol + Acceptor <=> Retinol + Reduced acceptor (R07163, EC 1.3.99.23). Catalysed by all-trans-retinol 13,14-reductase: 135217120, 135217175.
* Retinol <=> Retinal. Retinol + NADP+ <=> Retinal + NADPH + H+ (R08379, EC 1.1.1.300). Catalysed by dehydrogenase/reductase SDR family member 4: 135215329, Dhrs4; retinol dehydrogenase 11: 135206712, 135206715; retinol dehydrogenase 12: 135217947, 135206711, 135223539, 135224555, 135225011, 135211024, 135226169, 135226381, 135226519; retinol dehydrogenase 13: 135195981.
